Organism: Lotus japonicus
Source: MapMan bin assignment (PLAZA 5.0)

Glycerol-3-phosphate acyltransferase (5):
Lj1g0019905, Lj1g0024680, Lj5g0012277, Lj6g0018071, LjContig00310g0027919

MapMan bin: Lipid metabolism > glycerolipid biosynthesis > phosphatidate > mitochondrial lysophosphatidate biosynthesis
Identifier: 5.2.1.3
Parent bin: Lipid metabolism > glycerolipid biosynthesis > phosphatidate
Child terms with annotated genes: Lipid metabolism > glycerolipid biosynthesis > phosphatidate > mitochondrial lysophosphatidate biosynthesis > glycerol-3-phosphate acyltransferase (GPAT1-3) (5)
